Pinene, camphor and geraniol degradation - Bacillus paralicheniformis
KEGG pathway blh00907
Organism: Bacillus paralicheniformis (Prokaryotes > Bacteria > Bacilli > Bacillus)
Derived from the reference map by orthology, which does not show that the pathway is active here.
Class: Metabolism > Metabolism of terpenoids and polyketides

Reactions:
  3-Hydroxy-3-(4-methylpent-3-en-1-yl)glutaryl-CoA => 7-Methyl-3-oxo-6-octenoyl-CoA. 3-Hydroxy-3-(4-methylpent-3-en-1-yl)glutaryl-CoA <=> 7-Methyl-3-oxo-6-octenoyl-CoA + Acetate (R08090, EC 4.1.3.4). Catalysed by hydroxymethylglutaryl-CoA lyase: yngG (BaLi_c22120).
  7-Methyl-3-oxo-6-octenoyl-CoA => 5-Methylhex-4-enoyl-CoA. 7-Methyl-3-oxo-6-octenoyl-CoA + CoA <=> 5-Methylhex-4-enoyl-CoA + Acetyl-CoA (R08091, EC 2.3.1.16). Catalysed by acetyl-CoA acyltransferase: fadA (BaLi_c35290).
  5-Methyl-3-oxo-4-hexenoyl-CoA => 3-Methylcrotonyl-CoA. 5-Methyl-3-oxo-4-hexenoyl-CoA + CoA <=> 3-Methylcrotonyl-CoA + Acetyl-CoA (R08095, EC 2.3.1.16). Catalysed by acetyl-CoA acyltransferase: fadA.
